# Integrated stress response (ISR) signaling pathway - Streptomyces fungicidicus
KEGG pathway sfug04156
Organism: Streptomyces fungicidicus (Prokaryotes > Bacteria > Actinomycetota > Streptomyces)
Projected from a reference pathway through KEGG orthologs, so not all of it need apply to this organism.
Only part of this genome's gene assignments is listed here.
Class: Cellular Processes > Cell growth and death

[Genes]
* groL (CNQ36_15575): chaperonin GroEL [K04077; EC 5.6.1.7]
* groL (CNQ36_21410): chaperonin GroEL [K04077; EC 5.6.1.7]
